# Cellular respiration > oxidative phosphorylation > ATP synthase complex > assembly

Organism: Glycine max
Source: MapMan bin assignment (MapMan store resource 533)

Cellular respiration > oxidative phosphorylation > ATP synthase complex > assembly > chaperone (ATP10) (1):
- LOC100793428 (uncharacterized LOC100793428)

Cellular respiration > oxidative phosphorylation > ATP synthase complex > assembly > chaperone (ATP11) (3):
LOC102668029, LOC100306526, glyma.04g173800

Cellular respiration > oxidative phosphorylation > ATP synthase complex > assembly > chaperone (ATP12) (2):
- glyma.19g080700
- LOC100796099 (ATP synthase mitochondrial F1 complex assembly factor 2)

Identifier: 2.4.6.3
Parent bin: Cellular respiration > oxidative phosphorylation > ATP synthase complex
Child terms with annotated genes: Cellular respiration > oxidative phosphorylation > ATP synthase complex > assembly > chaperone (ATP10) (1); Cellular respiration > oxidative phosphorylation > ATP synthase complex > assembly > chaperone (ATP11) (3); Cellular respiration > oxidative phosphorylation > ATP synthase complex > assembly > chaperone (ATP12) (2)
